# Homologous recombination - Anaerocellum diazotrophicum
KEGG pathway cdia03440
Organism: Anaerocellum diazotrophicum (Prokaryotes > Bacteria > other Bacillota > Caldicellulosiruptor)
Genes are placed on KEGG's reference pathway by orthology. The organism may not use every step.
Only part of this genome's gene assignments is listed here.
Class: Genetic Information Processing > Replication and repair

## Genes
pnp (CaldiYA01_14530): polyribonucleotide nucleotidyltransferase [K00962; EC 2.7.7.8]
ruvC (CaldiYA01_13920): crossover junction endodeoxyribonuclease RuvC [K01159; EC 3.1.21.10]
CaldiYA01_09990: hypothetical protein [K02314; EC 5.6.2.3]
dnaC_2 (CaldiYA01_15910): replicative DNA helicase [K02314; EC 5.6.2.3]
dnaC_1 (CaldiYA01_05500): DNA replication protein DnaC [K02315]
dnaG (CaldiYA01_17380): DNA primase [K02316; EC 2.7.7.101]
polA (CaldiYA01_10780): DNA polymerase [K02335; EC 2.7.7.7]
dnaE (CaldiYA01_12470): DNA-directed DNA polymerase [K02337; EC 2.7.7.7]
dnaN (CaldiYA01_00020): DNA polymerase III subunit beta [K02338; EC 2.7.7.7]
CaldiYA01_06420: DNA polymerase III subunit delta [K02340; EC 2.7.7.7]
CaldiYA01_19480: DNA polymerase III subunit delta' [K02341; EC 2.7.7.7]
dnaX (CaldiYA01_04810): DNA polymerase III subunit gamma\/tau [K02343; EC 2.7.7.7]
ssb2 (CaldiYA01_04920): single-strand DNA-binding protein [K03111]
sbcD (CaldiYA01_13640): DNA repair protein SbcD/Mre11 [K03547]
CaldiYA01_13910: hypothetical protein [K03550]
ruvB (CaldiYA01_13900): Holliday junction ATP-dependent DNA helicase RuvB [K03551; EC 5.6.2.4]
recA (CaldiYA01_15160): recombination protein RecA [K03553]
recD2 (CaldiYA01_23960): ATP-dependent RecD-like DNA helicase [K03581; EC 3.1.11.5]
recF (CaldiYA01_00030): DNA replication and repair protein RecF [K03629]
recN (CaldiYA01_11710): DNA repair protein RecN (Recombination protein N) [K03631]
CaldiYA01_09240: hypothetical protein [K03654; EC 5.6.2.4]
recG (CaldiYA01_12830): ATP-dependent DNA helicase RecG [K03655; EC 5.6.2.4]
CaldiYA01_16070: ATP-dependent DNA helicase [K03655; EC 5.6.2.4]
CaldiYA01_16740: ATP-binding protein [K03655; EC 5.6.2.4]
CaldiYA01_00080: hypothetical protein [K03657; EC 5.6.2.4]
pcrA (CaldiYA01_12220): DNA helicase [K03657; EC 5.6.2.4]
CaldiYA01_20900: hypothetical protein [K03657; EC 5.6.2.4]
polC (CaldiYA01_07250): DNA polymerase III PolC-type [K03763; EC 2.7.7.7]
rpiA (CaldiYA01_14720): primosomal protein N' [K04066; EC 5.6.2.4]
recR (CaldiYA01_13610): recombination protein RecR [K06187]
CaldiYA01_20910: hypothetical protein [K16899; EC 5.6.2.4, 3.1.-.-]
